Organism: Equus caballus

Receptors in cell-cell communication lists:
- ADCYAP1R1: listed by ConnectomeDB2025; inferred from the human pair; PMID 10583729, 8146174
- NPR3: listed by ConnectomeDB2025; inferred from the human pair; PMID 16723209
- SCTR: listed by ConnectomeDB2025; inferred from the human pair; PMID 1646711
- VIPR1: listed by ConnectomeDB2025; inferred from the human pair; PMID 10801840, 11027527, 11931347, 15247290, 16930633, 8074647, 8390245, 8791009, 9152366, 9437714, 9454823, 9726637, 9928018
- VIPR2: listed by ConnectomeDB2025; inferred from the human pair; PMID 10570056, 10801840, 11931347, 16930633, 9152366, 9437714, 9454823, 9726637, 9928018

Ligand: VIP